# Protein biosynthesis > organelle machinery > plastidial ribosome

Organism: Punica granatum
Source: MapMan bin assignment (PLAZA 5.0)

Protein biosynthesis > organelle machinery > plastidial ribosome > large ribosomal subunit proteome (38):
- PGR031G1371
- PGR031G1734
- PGR111G0011
- PGR031G2217
- PGR031G1856
- PGR004G0539
- PGR111G0094
- PGR004G2778
- PGR111G0050
- PGR102G0560
- PGR111G0124
- PGR111G0018
- PGR111G0044
- PGR111G0020
- PGR031G1810
- PGR031G0783
- PGR042G1696
- PGR142G4144
- PGR111G0010
- PGR111G0120
- PGR111G0084
- PGR004G0737
- PGR042G1122
- PGR083G1235
- PGR031G2824
- PGR102G0289
- PGR142G3122
- PGR102G1698
- PGR004G2031
- PGR083G1866
- PGR111G0007
- PGR031G1164
- PGR119G2098
- PGR031G3561
- PGR119G1215
- PGR142G2888
- PGR004G1211
- PGR083G1274

Protein biosynthesis > organelle machinery > plastidial ribosome > small ribosomal subunit proteome (26):
PGR004G0801, PGR004G1045, PGR004G2009, PGR031G0045, PGR031G0120, PGR031G1774, PGR042G0665, PGR042G3107, PGR044G0108, PGR083G0398, PGR083G2021, PGR083G2579, PGR102G3343, PGR111G0003, PGR111G0009, PGR111G0016, PGR111G0034, PGR111G0035, PGR111G0041, PGR111G0065, PGR111G0074, PGR111G0083, PGR111G0089, PGR111G0101, PGR111G0112,
PGR142G2189

Protein biosynthesis > organelle machinery > plastidial ribosome > plastidial ribosome-associated proteins (8):
- PGR083G2278
- PGR102G2925
- PGR119G1218
- PGR102G0312
- PGR042G0341
- PGR044G0737
- PGR044G1280
- PGR042G2570

Identifier: 17.7.2
Parent bin: Protein biosynthesis > organelle machinery
Child terms with annotated genes: Protein biosynthesis > organelle machinery > plastidial ribosome > large ribosomal subunit proteome (38); Protein biosynthesis > organelle machinery > plastidial ribosome > small ribosomal subunit proteome (26); Protein biosynthesis > organelle machinery > plastidial ribosome > plastidial ribosome-associated proteins (8)
